Organism: Cytospora schulzeri. Proteins placed by automatic annotation (unreviewed entries).

Sub-pathway: L-leucine from 3-methyl-2-oxobutanoate
Step 2 of 4: 3-isopropylmalate dehydratase (EC 4.2.1.33). Genes: VMCG_02659 (A0A423X181)
  (2R,3S)-3-isopropylmalate = (2S)-2-isopropylmalate [RHEA:32287]
Step 3 of 4: 3-isopropylmalate dehydrogenase (EC 1.1.1.85). Genes: VMCG_00431 (A0A423X8Z9)
  (2R,3S)-3-isopropylmalate + NAD(+) = 4-methyl-2-oxopentanoate + CO2 + NADH [RHEA:32271]

Pathway: L-leucine biosynthesis (amino-acid biosynthesis) in Cytospora schulzeri.
